Glycerolipid metabolism - Tessaracoccus palaemonis
KEGG pathway tej00561
Organism: Tessaracoccus palaemonis (Prokaryotes > Bacteria > Actinomycetota > Tessaracoccus)
Genes are placed on KEGG's reference pathway by orthology. The organism may not use every step.
Only part of this genome's gene assignments is listed here.
Class: Metabolism > Lipid metabolism

## Reactions
- 1-Acyl-sn-glycerol 3-phosphate => Phosphatidate. Phosphatidate + CoA <=> 1-Acyl-sn-glycerol 3-phosphate + Acyl-CoA (R02241, EC 2.3.1.51). Catalysed by 1-acyl-sn-glycerol-3-phosphate acyltransferase: KDB89_00655, KDB89_09690.
- sn-Glycerol 3-phosphate => Glycerol. sn-Glycerol 3-phosphate + H2O <=> Glycerol + Orthophosphate (R00841, EC 3.1.3.21). Catalysed by glycerol-1-phosphatase: KDB89_05385.
- Glycerol => sn-Glycerol 3-phosphate. ATP + Glycerol <=> ADP + sn-Glycerol 3-phosphate (R00847, EC 2.7.1.30). Catalysed by glycerol kinase: glpK (KDB89_00435), KDB89_12890.
- 1,2-Diacyl-sn-glycerol => Phosphatidate. ATP + 1,2-Diacyl-sn-glycerol <=> ADP + Phosphatidate (R02240, EC 2.7.1.107). Catalysed by diacylglycerol kinase (ATP): KDB89_05490.
- Digalactosyl-diacylglycerol => 1,2-Diacyl-3-beta-D-galactosyl-sn-glycerol. Digalactosyl-diacylglycerol + H2O <=> 1,2-Diacyl-3-beta-D-galactosyl-sn-glycerol + D-Galactose (R04470, EC 3.2.1.22). Catalysed by alpha-galactosidase: KDB89_08350.
- Glycerone => Glycerone phosphate. Phosphoenolpyruvate + Glycerone <=> Pyruvate + Glycerone phosphate (R01012, EC 2.7.1.121). Catalysed by phosphoenolpyruvate---glycerone phosphotransferase subunit DhaK: dhaK (KDB89_11390); phosphoenolpyruvate---glycerone phosphotransferase subunit DhaL: dhaL (KDB89_10790), dhaL (KDB89_11395); phosphoenolpyruvate---glycerone phosphotransferase subunit DhaM: dhaM (KDB89_11400).
- D-Glycerate => 2-Phospho-D-glycerate. D-Glycerate + ATP <=> 2-Phospho-D-glycerate + ADP (R08572, EC 2.7.1.165). Catalysed by glycerate 2-kinase: KDB89_04425.
- Glycerol <=> D-Glyceraldehyde. Glycerol + NADP+ <=> D-Glyceraldehyde + NADPH + H+ (R01041, EC 1.1.1.2). Catalysed by alcohol dehydrogenase (NADP+): KDB89_13400.
